# RNA processing > pre-mRNA splicing > U2-type-intron-specific major spliceosome > U2 small nuclear ribonucleoprotein particle (snRNP) > pre-mRNA splicing factor (SF1)

Organism: Oryza brachyantha
Source: MapMan bin assignment (PLAZA 5.0)

Genes assigned to this bin (1):
- OB01G30660

Identifier: 16.2.1.2.9
Parent bin: RNA processing > pre-mRNA splicing > U2-type-intron-specific major spliceosome > U2 small nuclear ribonucleoprotein particle (snRNP)
